MapMan bin: RNA processing > RNA surveillance > exosome complex > associated co-factor activities > Nuclear Exosome Targeting (NEXT) activation complex > component RBM7
Species: Lupinus albus
Database: MapMan bin assignment (PLAZA 5.0)
Identifier: 16.4.1.2.3.2
Parent bin: RNA processing > RNA surveillance > exosome complex > associated co-factor activities > Nuclear Exosome Targeting (NEXT) activation complex

Genes assigned to this bin (1):
- Lalb_Chr02g0141881
